L-arabinose degradation via L-ribulose in Actinomadura mexicana

Class: Carbohydrate degradation. Proteins placed by automatic annotation (unreviewed entries).

Sub-pathway: D-xylulose 5-phosphate from L-arabinose (bacterial route)
Step 1 of 3: L-arabinose isomerase (EC 5.3.1.4). Genes: araA (SAMN06265355_1209, A0A239F9P5)
  beta-L-arabinopyranose = L-ribulose [RHEA:14821]
Step 2 of 3: ribulokinase (EC 2.7.1.16). Genes: SAMN06265355_12011 (A0A239F9E1)
  L-ribulose + ATP = L-ribulose 5-phosphate + ADP + H(+) [RHEA:22072]
